Organism: Knoellia locipacati. Proteins placed by automatic annotation (unreviewed entries).

Sub-pathway: (R)-pantoate from 3-methyl-2-oxobutanoate
Step 1 of 2: 3-methyl-2-oxobutanoate hydroxymethyltransferase (EC 2.1.2.11). Genes: panB (KLO01_30310, A0A512T450)
  (6R)-5,10-methylene-5,6,7,8-tetrahydrofolate + 3-methyl-2-oxobutanoate + H2O = 2-dehydropantoate + (6S)-5,6,7,8-tetrahydrofolate [RHEA:11824]

Sub-pathway: beta-alanine from L-aspartate
Step 1 of 1: aspartate 1-decarboxylase (EC 4.1.1.11). Genes: panD (KLO01_18920, A0A512T0W3)
  L-aspartate + H(+) = beta-alanine + CO2 [RHEA:19497]

Sub-pathway: (R)-pantothenate from (R)-pantoate and beta-alanine
Step 1 of 1: pantoate--beta-alanine ligase (AMP-forming) (EC 6.3.2.1). Genes: panC (KLO01_18910, A0A512T107)
  (R)-pantoate + beta-alanine + ATP = (R)-pantothenate + AMP + diphosphate + H(+) [RHEA:10912]

Pathway: (R)-pantothenate biosynthesis (cofactor biosynthesis) in Knoellia locipacati.
